Organism: Fragaria vesca
Source: MapMan bin assignment (PLAZA 5.0)

Genes assigned to this bin (5):
FvH4_5g02640, FvH4_5g02643, FvH4_7g29900, FvH4_5g02642, FvH4_5g02641

MapMan bin: Protein translocation > chloroplast > inner envelope TIC translocation system > redox regulon complex > component Tic32
Identifier: 23.1.3.5.1
Parent bin: Protein translocation > chloroplast > inner envelope TIC translocation system > redox regulon complex
